Organism: Amborella trichopoda. Proteins placed by automatic annotation (unreviewed entries).

Sub-pathway: (S)-tetrahydrodipicolinate from L-aspartate
Step 1 of 4: aspartate kinase (EC 2.7.2.4). Genes: AMTR_s00016p00169310 (W1PF25)
  L-aspartate + ATP = 4-phospho-L-aspartate + ADP [RHEA:23776]
Step 1 of 4: aspartate kinase (EC 2.7.2.4); homoserine dehydrogenase (EC 1.1.1.3). Genes: AMTR_s00002p00261280 (W1P149)
  L-aspartate + ATP = 4-phospho-L-aspartate + ADP [RHEA:23776]
  L-homoserine + NADP(+) = L-aspartate 4-semialdehyde + NADPH + H(+) [RHEA:15761]
Step 2 of 4: aspartate-semialdehyde dehydrogenase (EC 1.2.1.11). Genes: AMTR_s00032p00232130 (U5D0V5)
  L-aspartate 4-semialdehyde + phosphate + NADP(+) = 4-phospho-L-aspartate + NADPH + H(+) [RHEA:24284]
Step 3 of 4: 4-hydroxy-tetrahydrodipicolinate synthase (EC 4.3.3.7). Genes: AMTR_s00029p00247460 (W1PRF2)
  L-aspartate 4-semialdehyde + pyruvate = (2S,4S)-4-hydroxy-2,3,4,5-tetrahydrodipicolinate + H2O + H(+) [RHEA:34171]

Sub-pathway: DL-2,6-diaminopimelate from LL-2,6-diaminopimelate
Step 1 of 1: diaminopimelate epimerase (EC 5.1.1.7). Genes: AMTR_s00145p00090730 (W1PEA8)
  (2S,6S)-2,6-diaminopimelate = meso-2,6-diaminopimelate [RHEA:15393]

Pathway: L-lysine biosynthesis via DAP pathway (amino-acid biosynthesis) in Amborella trichopoda.
